Lipoprotein biosynthesis (diacylglyceryl transfer) in Corynebacterium qintianiae

Class: Protein modification. Proteins placed by automatic annotation (unreviewed entries).

Member: phosphatidylglycerol--prolipoprotein diacylglyceryl transferase (EC 2.5.1.145). Genes: lgt (G7Y29_07025, A0A7T0PDY5)
  L-cysteinyl-[prolipoprotein] + a 1,2-diacyl-sn-glycero-3-phospho-(1'-sn-glycerol) = an S-1,2-diacyl-sn-glyceryl-L-cysteinyl-[prolipoprotein] + sn-glycerol 1-phosphate + H(+) [RHEA:56712]
